# Phytohormone action > jasmonic acid > conjugation and degradation > jasmonoyl-amino acid carboxylase

Organism: Lupinus albus
Source: MapMan bin assignment (PLAZA 5.0)

Genes assigned to this bin (3):
- Lalb_Chr03g0027991
- Lalb_Chr19g0136651
- Lalb_Chr25g0288521

Identifier: 11.7.3.3
Parent bin: Phytohormone action > jasmonic acid > conjugation and degradation
